Peptidoglycan biosynthesis in Corynebacterium urogenitale

Class: Cell wall biogenesis. Proteins placed by automatic annotation (unreviewed entries).

Member: D-alanine--D-alanine ligase (EC 6.3.2.4). Genes: ddl (CUROG_06255, A0A5J6Z6K9)
  2 D-alanine + ATP = D-alanyl-D-alanine + ADP + phosphate + H(+) [RHEA:11224]
Member: UDP-N-acetylmuramate dehydrogenase (EC 1.3.1.98). Genes: murB (CUROG_09360, A0A5J6Z8D2)
  UDP-N-acetyl-alpha-D-muramate + NADP(+) = UDP-N-acetyl-3-O-(1-carboxyvinyl)-alpha-D-glucosamine + NADPH + H(+) [RHEA:12248]
Member: glutamate racemase (EC 5.1.1.3). Genes: murI (CUROG_02760, A0A5J6Z6F4)
  L-glutamate = D-glutamate [RHEA:12813]
Member: UDP-N-acetylmuramoyl-L-alanine--D-glutamate ligase (EC 6.3.2.9). Genes: murD (CUROG_03845, A0A5J6Z4W9)
  UDP-N-acetyl-alpha-D-muramoyl-L-alanine + D-glutamate + ATP = UDP-N-acetyl-alpha-D-muramoyl-L-alanyl-D-glutamate + ADP + phosphate + H(+) [RHEA:16429]
Member: UDP-N-acetylglucosamine 1-carboxyvinyltransferase (EC 2.5.1.7). Genes: murA (CUROG_02195, A0A5J6Z874)
  phosphoenolpyruvate + UDP-N-acetyl-alpha-D-glucosamine = UDP-N-acetyl-3-O-(1-carboxyvinyl)-alpha-D-glucosamine + phosphate [RHEA:18681]
Member: UDP-N-acetylmuramate--L-alanine ligase (EC 6.3.2.8). Genes: murC (CUROG_03860, A0A5J6Z6X4)
  UDP-N-acetyl-alpha-D-muramate + L-alanine + ATP = UDP-N-acetyl-alpha-D-muramoyl-L-alanine + ADP + phosphate + H(+) [RHEA:23372]
Member: UDP-N-acetylmuramoyl-L-alanyl-D-glutamate--2,6-diaminopimelate ligase (EC 6.3.2.13). Genes: murE (CUROG_03830, A0A5J6Z8Y5)
  UDP-N-acetyl-alpha-D-muramoyl-L-alanyl-D-glutamate + meso-2,6-diaminopimelate + ATP = UDP-N-acetyl-alpha-D-muramoyl-L-alanyl-gamma-D-glutamyl-meso-2,6-diaminopimelate + ADP + phosphate + H(+) [RHEA:23676]
Member: UDP-N-acetylmuramoyl-tripeptide--D-alanyl-D-alanine ligase (EC 6.3.2.10). Genes: murF (CUROG_03835, A0A5J6Z549)
  D-alanyl-D-alanine + UDP-N-acetyl-alpha-D-muramoyl-L-alanyl-gamma-D-glutamyl-meso-2,6-diaminopimelate + ATP = UDP-N-acetyl-alpha-D-muramoyl-L-alanyl-gamma-D-glutamyl-meso-2,6-diaminopimeloyl-D-alanyl-D-alanine + ADP + phosphate + H(+) [RHEA:28374]
Member: phospho-N-acetylmuramoyl-pentapeptide-transferase (EC 2.7.8.13). Genes: mraY (CUROG_03840, A0A5J6Z9D5)
  UDP-N-acetyl-alpha-D-muramoyl-L-alanyl-gamma-D-glutamyl-meso-2,6-diaminopimeloyl-D-alanyl-D-alanine + di-trans,octa-cis-undecaprenyl phosphate = di-trans,octa-cis-undecaprenyl diphospho-N-acetyl-alpha-D-muramoyl-L-alanyl-D-glutamyl-meso-2,6-diaminopimeloyl-D-alanyl-D-alanine + UMP [RHEA:28386]
Member: undecaprenyldiphospho-muramoylpentapeptide beta-N-acetylglucosaminyltransferase (EC 2.4.1.227). Genes: murG2 (CUROG_03855, A0A5J6ZB78)
  di-trans,octa-cis-undecaprenyl diphospho-N-acetyl-alpha-D-muramoyl-L-alanyl-D-glutamyl-meso-2,6-diaminopimeloyl-D-alanyl-D-alanine + UDP-N-acetyl-alpha-D-glucosamine = di-trans,octa-cis-undecaprenyl diphospho-[N-acetyl-alpha-D-glucosaminyl-(1->4)]-N-acetyl-alpha-D-muramoyl-L-alanyl-D-glutamyl-meso-2,6-diaminopimeloyl-D-alanyl-D-alanine + UDP + H(+) [RHEA:31227]
Member: lipid II isoglutaminyl synthase (glutamine-hydrolyzing) (EC 6.3.5.13); glutaminase (EC 3.5.1.2). Genes: gatD (CUROG_09895, A0A5J6ZCY6)
  beta-D-GlcNAc-(1->4)-Mur2Ac(oyl-L-Ala-gamma-D-Glu-L-Lys-D-Ala-D-Ala)-di-trans,octa-cis-undecaprenyl diphosphate + L-glutamine + ATP + H2O = beta-D-GlcNAc-(1->4)-Mur2Ac(oyl-L-Ala-D-isoglutaminyl-L-Lys-D-Ala-D-Ala)-di-trans,octa-cis-undecaprenyl diphosphate + L-glutamate + ADP + phosphate + H(+) [RHEA:57928]
  L-glutamine + H2O = L-glutamate + NH4(+) [RHEA:15889]
Member: lipid II isoglutaminyl synthase (glutamine-hydrolyzing) (EC 6.3.5.13). Genes: murT (CUROG_09890, A0A5J6Z8A7)
  beta-D-GlcNAc-(1->4)-Mur2Ac(oyl-L-Ala-gamma-D-Glu-L-Lys-D-Ala-D-Ala)-di-trans,octa-cis-undecaprenyl diphosphate + L-glutamine + ATP + H2O = beta-D-GlcNAc-(1->4)-Mur2Ac(oyl-L-Ala-D-isoglutaminyl-L-Lys-D-Ala-D-Ala)-di-trans,octa-cis-undecaprenyl diphosphate + L-glutamate + ADP + phosphate + H(+) [RHEA:57928]
  beta-D-GlcNAc-(1->4)-Mur2Ac(oyl-L-Ala-gamma-D-O-P-Glu-L-Lys-D-Ala-D-Ala)-di-trans,octa-cis-undecaprenyl diphosphate + NH4(+) = beta-D-GlcNAc-(1->4)-Mur2Ac(oyl-L-Ala-D-isoglutaminyl-L-Lys-D-Ala-D-Ala)-di-trans,octa-cis-undecaprenyl diphosphate + phosphate + H(+) [RHEA:57932]
  beta-D-GlcNAc-(1->4)-Mur2Ac(oyl-L-Ala-gamma-D-Glu-L-Lys-D-Ala-D-Ala)-di-trans,octa-cis-undecaprenyl diphosphate + ATP = beta-D-GlcNAc-(1->4)-Mur2Ac(oyl-L-Ala-gamma-D-O-P-Glu-L-Lys-D-Ala-D-Ala)-di-trans,octa-cis-undecaprenyl diphosphate + ADP [RHEA:59488]
Other members. Genes: CUROG_01975 (A0A5J6Z490), lppS (CUROG_02845, A0A5J6Z4G1)
